A KEGG organism pathway
Organism: Shewanella loihica (Prokaryotes > Bacteria > other Gammaproteobacteria > Shewanella)
Derived from the reference map by orthology, which does not show that the pathway is active here.

Reaction sequence 1
Step 1: Tetrahydrofolate <=> 5,10-Methylenetetrahydrofolate. 5,10-Methylenetetrahydrofolate + Glycine + H2O <=> Tetrahydrofolate + L-Serine (R00945, EC 2.1.2.1). Catalysed by glycine hydroxymethyltransferase: Shew_1185.
Step 2: 5,10-Methylenetetrahydrofolate <=> 5,10-Methenyltetrahydrofolate. 5,10-Methylenetetrahydrofolate + NADP+ <=> 5,10-Methenyltetrahydrofolate + NADPH (R01220, EC 1.5.1.5). Catalysed by methylenetetrahydrofolate dehydrogenase (NADP+) / methenyltetrahydrofolate cyclohydrolase: Shew_2510.
Step 3: 5,10-Methenyltetrahydrofolate <=> 10-Formyltetrahydrofolate. 5,10-Methenyltetrahydrofolate + H2O <=> 10-Formyltetrahydrofolate + H+ (R01655, EC 3.5.4.9). Catalysed by methylenetetrahydrofolate dehydrogenase (NADP+) / methenyltetrahydrofolate cyclohydrolase: Shew_2510.
Step 4: 10-Formyltetrahydrofolate <=> Tetrahydrofolate. Tetrahydrofolate + Formate + ATP <=> ADP + Orthophosphate + 10-Formyltetrahydrofolate (R00943, EC 6.3.4.3). Catalysed by formate--tetrahydrofolate ligase: Shew_0443.

Further reactions
- 5-Methyltetrahydrofolate <=> Tetrahydrofolate. 5-Methyltetrahydrofolate + L-Homocysteine <=> Tetrahydrofolate + L-Methionine (R00946, EC 2.1.1.13). Catalysed by 5-methyltetrahydrofolate--homocysteine methyltransferase: Shew_0710.
- Tetrahydrofolate <=> 5,10-Methylenetetrahydrofolate. [Protein]-S8-aminomethyldihydrolipoyllysine + Tetrahydrofolate <=> Dihydrolipoylprotein + 5,10-Methylenetetrahydrofolate + Ammonia (R04125, EC 2.1.2.10). Catalysed by glycine cleavage system T protein (aminomethyltransferase): Shew_3064.
- 5,10-Methylenetetrahydrofolate <=> Dihydrofolate. dUMP + 5,10-Methylenetetrahydrofolate <=> Dihydrofolate + dTMP (R02101, EC 2.1.1.45). Catalysed by thymidylate synthase: Shew_1041.
- Dihydrofolate <=> Tetrahydrofolate. Tetrahydrofolate + NAD+ <=> Dihydrofolate + NADH + H+ (R00936, EC 1.5.1.3). Catalysed by dihydrofolate reductase: Shew_0874; dihydromonapterin reductase / dihydrofolate reductase: Shew_0048.
- Dihydrofolate <=> Tetrahydrofolate. Tetrahydrofolate + NADP+ <=> Dihydrofolate + NADPH + H+ (R00939, EC 1.5.1.3). Catalysed by dihydrofolate reductase: Shew_0874; dihydromonapterin reductase / dihydrofolate reductase: Shew_0048.
- 5,10-Methylenetetrahydrofolate => 5-Methyltetrahydrofolate. 5-Methyltetrahydrofolate + NAD+ <=> 5,10-Methylenetetrahydrofolate + NADH + H+ (R07168, EC 1.5.1.54). Catalysed by methylenetetrahydrofolate reductase (NADH): Shew_0522.
- 5,10-Methenyltetrahydrofolate => Folinic acid. Folinic acid <=> 5,10-Methenyltetrahydrofolate + H2O (R02300, EC 2.1.2.10). Catalysed by glycine cleavage system T protein (aminomethyltransferase): Shew_3064.
- Folinic acid => 5,10-Methenyltetrahydrofolate. ATP + Folinic acid + H+ <=> ADP + Orthophosphate + 5,10-Methenyltetrahydrofolate (R02301, EC 6.3.3.2). Catalysed by 5-formyltetrahydrofolate cyclo-ligase: Shew_3069.
- 5,10-Methenyltetrahydrofolate => Tetrahydrofolate. 5'-Phosphoribosylglycinamide + 5,10-Methenyltetrahydrofolate + H2O <=> 5'-Phosphoribosyl-N-formylglycinamide + Tetrahydrofolate (R04326, EC 2.1.2.2). Catalysed by phosphoribosylglycinamide formyltransferase 1: Shew_1512.
- 10-Formyltetrahydrofolate => Tetrahydrofolate. 10-Formyltetrahydrofolate + H2O <=> Formate + Tetrahydrofolate (R00944, EC 3.5.1.10). Catalysed by formyltetrahydrofolate deformylase: Shew_2640.
- 10-Formyltetrahydrofolate => Tetrahydrofolate. L-Methionyl-tRNA + 10-Formyltetrahydrofolate <=> Tetrahydrofolate + N-Formylmethionyl-tRNA (R03940, EC 2.1.2.9). Catalysed by methionyl-tRNA formyltransferase: Shew_3737.
- 10-Formyltetrahydrofolate <=> Tetrahydrofolate. 10-Formyltetrahydrofolate + 5'-Phosphoribosylglycinamide <=> Tetrahydrofolate + 5'-Phosphoribosyl-N-formylglycinamide (R04325, EC 2.1.2.2). Catalysed by phosphoribosylglycinamide formyltransferase 1: Shew_1512.
- 10-Formyltetrahydrofolate <=> Tetrahydrofolate. 10-Formyltetrahydrofolate + 1-(5'-Phosphoribosyl)-5-amino-4-imidazolecarboxamide <=> Tetrahydrofolate + 1-(5'-Phosphoribosyl)-5-formamido-4-imidazolecarboxamide (R04560, EC 2.1.2.3). Catalysed by phosphoribosylaminoimidazolecarboxamide formyltransferase / IMP cyclohydrolase: Shew_3412.
- Folate => Tetrahydrofolate. Tetrahydrofolate + 2 NAD+ <=> Folate + 2 NADH + 2 H+ (R00937, EC 1.5.1.3). Catalysed by dihydrofolate reductase: Shew_0874.
- Folate => Tetrahydrofolate. Tetrahydrofolate + 2 NADP+ <=> Folate + 2 NADPH + 2 H+ (R00940, EC 1.5.1.3). Catalysed by dihydrofolate reductase: Shew_0874.
- Folate <=> Dihydrofolate. Dihydrofolate + NAD+ <=> Folate + NADH + H+ (R02235, EC 1.5.1.3). Catalysed by dihydrofolate reductase: Shew_0874.
- Folate <=> Dihydrofolate. Dihydrofolate + NADP+ <=> Folate + NADPH + H+ (R02236, EC 1.5.1.3). Catalysed by dihydrofolate reductase: Shew_0874.

The pathway described above: One carbon pool by folate - Shewanella loihica
KEGG pathway slo00670
Class: Metabolism > Metabolism of cofactors and vitamins

Modules complete in this genome
- Tetrahydrofolate biosynthesis, GTP => THF (M00126)
- C1-unit interconversion, prokaryotes (M00140)
- Glycine cleavage system (M00621)
